Type II secretion/Type IV pili in Allobacillus halotolerans BCRC 17939

Genome GCF_028743495.1 (Bacilli); 9 of 27 orthologous groups present.

- GspE, Type II secretion system/type IV pilus assembly ATPase GspE/PulE/PilB (COG2804): PT602_RS02150 (WP_216687681.1, 552 aa), PT602_RS07000 (WP_144158461.1, 352 aa)
- GspF, Type II secretion system/type IV pilus membrane platform protein GspF/PulF/PilC (COG1459): PT602_RS02155 (WP_216687680.1, 402 aa), PT602_RS07005 (WP_144158458.1, 347 aa)
- GspL, Type II secretion system/type IV pilus alignment protein GspL/PulL/PilM (COG4972): PT602_RS02170 (WP_216687677.1, 325 aa)
- GspM, Type II secretion system/type IV pilus alignment protein GspM/PulM/PilN (COG3166): PT602_RS02175 (WP_216687676.1, 177 aa)
- GspO, Type II secretion system/type IV prepilin peptidase GspO/PulO/PilD (COG1989): PT602_RS02165 (WP_216687678.1, 252 aa)
- GspO, Type II secretion system/type IV prepilin peptidase GspO/PulO/PilD (COG2165): PT602_RS02160 (WP_216687679.1, 158 aa), PT602_RS07015 (WP_216686552.1, 163 aa)
- PulJ, Type II secretion system protein PulJ/XcpW (COG4795): PT602_RS02140 (WP_144162160.1, 138 aa)
- PilO, Type II secretion system/type IV pilus alignment protein PilO (COG3167): PT602_RS02180 (WP_216687675.1, 189 aa)
- PilF, Type IV pilus assembly pilotin PilF, contains TPR repeats (COG3063): PT602_RS06330 (WP_186278484.1, 417 aa), PT602_RS07655 (WP_216687103.1, 220 aa)
Not found in this genome: EpsS (COG6003), FimT (COG4970), GspC (COG3031), GspD (COG1450), GspN (COG6001), GspS (COG6002), ComE (COG4796), FimV (COG3170), PilA (COG4969), PilE (COG4968), PilJ (COG6004), PilT (COG2805), PilV (COG4967), PilW (COG4966), PilX (COG4726), PilY1 (COG3419), PilX2 (COG6006), PilY2 (COG6005)
